Fatty acid biosynthesis in Aidingimonas halophila

Class: Lipid metabolism. Proteins placed by automatic annotation (unreviewed entries).

Member: enoyl-[acyl-carrier-protein] reductase (NADH) (EC 1.3.1.9); trans-2-enoyl-CoA reductase (NAD(+)) (EC 1.3.1.44). Genes: fabV (SAMN05443545_104229, A0A1H2ZQJ2)
  a 2,3-saturated acyl-[ACP] + NAD(+) = a (2E)-enoyl-[ACP] + NADH + H(+) [RHEA:10240]
  a 2,3-saturated acyl-CoA + NAD(+) = a (2E)-enoyl-CoA + NADH + H(+) [RHEA:18177]
Member: 3-hydroxyacyl-[acyl-carrier-protein] dehydratase (EC 4.2.1.59); trans-2-decenoyl-[acyl-carrier-protein] isomerase (EC 5.3.3.14). Genes: fabA (SAMN05443545_11242, A0A1H3HKU6)
  a (3R)-hydroxyacyl-[ACP] = a (2E)-enoyl-[ACP] + H2O [RHEA:13097]
  (3R)-hydroxydecanoyl-[ACP] = (2E)-decenoyl-[ACP] + H2O [RHEA:41860]
  (2E)-decenoyl-[ACP] = (3Z)-decenoyl-[ACP] [RHEA:23568]
Member: 3-oxoacyl-[acyl-carrier-protein] reductase (EC 1.1.1.100). Genes: SAMN05443545_101115 (A0A1H2QM94)
  a (3R)-hydroxyacyl-[ACP] + NADP(+) = a 3-oxoacyl-[ACP] + NADPH + H(+) [RHEA:17397]
Member: beta-ketoacyl-[acyl-carrier-protein] synthase I (EC 2.3.1.41). Genes: SAMN05443545_11243 (A0A1H3HKY1)
  a fatty acyl-[ACP] + malonyl-[ACP] + H(+) = a 3-oxoacyl-[ACP] + holo-[ACP] + CO2 [RHEA:22836]
  (3Z)-decenoyl-[ACP] + malonyl-[ACP] + H(+) = 3-oxo-(5Z)-dodecenoyl-[ACP] + holo-[ACP] + CO2 [RHEA:54940]
Member: beta-ketoacyl-[acyl-carrier-protein] synthase I (EC 2.3.1.41); beta-ketoacyl-[acyl-carrier-protein] synthase II (EC 2.3.1.179). Genes: SAMN05443545_1014 (A0A1H2Q695), SAMN05443545_101113 (A0A1H2QMP1)
  a fatty acyl-[ACP] + malonyl-[ACP] + H(+) = a 3-oxoacyl-[ACP] + holo-[ACP] + CO2 [RHEA:22836]
  (9Z)-hexadecenoyl-[ACP] + malonyl-[ACP] + H(+) = 3-oxo-(11Z)-octadecenoyl-[ACP] + holo-[ACP] + CO2 [RHEA:55040]
Other members. Genes: acpP (SAMN05443545_101114, A0A1H2QMU0), SAMN05443545_101492 (A0A1H2S7B3), SAMN05443545_10548 (A0A1H3AWF3)
